A KEGG organism pathway
Organism: Naegleria gruberi (Eukaryotes > Protists > Heterolobosea > Tetramitia)
Genes are placed on KEGG's reference pathway by orthology. The organism may not use every step.

Genes:
  NAEGRDRAFT_76609: hypothetical protein [K10884]
  NAEGRDRAFT_81256: Ku70/Ku80 beta-barrel domain-containing protein [K10885]
  NAEGRDRAFT_65290: hypothetical protein [K10887; EC 3.1.-.-]
  NAEGRDRAFT_57196: DNA dependent protein kinase catalytic subunit [K06642; EC 2.7.11.1]
  NAEGRDRAFT_62711: hypothetical protein [K03512; EC 2.7.7.7, 4.2.99.-]
  NAEGRDRAFT_79495: ATP-dependent DNA ligase IV [K10777; EC 6.5.1.1]
  NAEGRDRAFT_58924: hypothetical protein [K10865]
  NAEGRDRAFT_44329: hypothetical protein [K04799; EC 3.1.-.-]

Name of this pathway: Non-homologous end-joining - Naegleria gruberi
KEGG pathway ngr03450
Class: Genetic Information Processing > Replication and repair
